Gut microbiome atlas model msp_0861: Limonene and pinene degradation
Organism: unclassified Oscillibacter (metagenomic species pangenome msp_0861)
3 reactions.
The model file names no subsystems; reactions are grouped by the subsystem or pathway that their identifiers have in BiGG, VMH, KEGG or MetaCyc, so a group may be only a fragment of its pathway.

- H2O + NAD + Perillaldehyde → NADH + 2 H+ + Perillic acid in the cytosol. Aldehyde:NAD+ oxidoreductase (EC 1.2.1.3), no gene assigned.
- H2O + cis-2-Methyl-5-isopropylhexa-2,5-dienoyl-CoA ⇌ 3-Hydroxy-2,6-dimethyl-5-methylene-heptanoyl-CoA in the cytosol. cis-2-Methyl-5-isopropylhexa-2,5-dienoyl-CoA hydro-lyase (EC 4.2.1.17), no gene assigned.
- H2O + trans-2-Methyl-5-isopropylhexa-2,5-dienoyl-CoA ⇌ 3-Hydroxy-2,6-dimethyl-5-methylene-heptanoyl-CoA in the cytosol. trans-2-Methyl-5-isopropylhexa-2,5-dienoyl-CoA hydro-lyase (EC 4.2.1.17), no gene assigned.